UDP-alpha-D-xylose biosynthesis in Mucilaginibacter hurinus

Class: Nucleotide-sugar biosynthesis. Proteins placed by automatic annotation (unreviewed entries).

Other members. Genes: DJ568_11200 (A0A367GP00)
